tRNA modification in Oceanimonas GK1

Genome GCF_000243075.1 (Gammaproteobacteria); 43 of 67 orthologous groups present.

- DusA, tRNA-dihydrouridine synthase (COG0042; EC 1.3.1.91): GU3_RS05905 (WP_014291614.1, 329 aa), GU3_RS11860 (WP_014292780.1, 313 aa), GU3_RS15395 (WP_256380392.1, 345 aa)
- MiaA, tRNA A37 N6-isopentenylltransferase MiaA (COG0324; EC 2.5.1.75): GU3_RS05610 (WP_041542968.1, 314 aa)
- MiaB, tRNA A37 methylthiotransferase MiaB (COG0621; EC 2.8.4.3): GU3_RS06455 (WP_014291723.1, 476 aa), GU3_RS11275 (WP_014292666.1, 437 aa)
- MiaE, tRNA isopentenyl-2-thiomethyl-A37 hydroxylase MiaE (COG4445): GU3_RS07835 (WP_014291991.1, 258 aa)
- TsaB, tRNA A37 threonylcarbamoyladenosine modification protein TsaB (COG1214): GU3_RS10335 (WP_014292484.1, 226 aa)
- TsaC, tRNA A37 threonylcarbamoyladenosine synthetase subunit TsaC/SUA5/YrdC (COG0009; EC 2.7.7.87): GU3_RS00030 (WP_014290500.1, 187 aa), GU3_RS12955 (WP_014292978.1, 206 aa)
- TsaD, tRNA A37 threonylcarbamoyltransferase TsaD (COG0533; EC 2.3.1.234): GU3_RS16120 (WP_014293598.1, 340 aa)
- TsaE, tRNA A37 threonylcarbamoyladenosine biosynthesis protein TsaE (COG0802): GU3_RS05595 (WP_014291563.1, 155 aa)
- TcdA, tRNA A37 threonylcarbamoyladenosine dehydratase (COG1179): GU3_RS00705 (WP_014290635.1, 262 aa)
- TrmB, tRNA G46 N7-methylase TrmB (COG0220; EC 2.1.1.33): GU3_RS15815 (WP_014293538.1, 238 aa)
- TrmD, tRNA G37 N-methylase TrmD (COG0336; EC 2.1.1.228): GU3_RS04860 (WP_014291430.1, 248 aa)
- MnmA, tRNA U34 2-thiouridine synthase MnmA/TrmU, contains the PP-loop ATPase domain (COG0482; EC 2.8.1.13): GU3_RS13400 (WP_014293065.1, 368 aa)
- MnmC, tRNA U34 5-methylaminomethyl-2-thiouridine-forming methyltransferase MnmC (COG4121; EC 2.1.1.61): GU3_RS12205 (WP_014292844.1, 661 aa)
- MnmE, tRNA U34 5-carboxymethylaminomethyl modifying GTPase MnmE/TrmE (COG0486): GU3_RS02015 (WP_014290890.1, 453 aa)
- MnmG, tRNA U34 5-carboxymethylaminomethyl modifying enzyme MnmG/GidA (COG0445): GU3_RS02230 (WP_014290933.1, 629 aa)
- PcnB, tRNA nucleotidyltransferase/poly(A) polymerase (COG0617; EC 2.7.7.72): GU3_RS03915 (WP_050899356.1, 458 aa), GU3_RS16100 (WP_014293594.1, 409 aa)
- QueA, S-adenosylmethionine:tRNA-ribosyltransferase-isomerase (queuine synthetase) (COG0809; EC 2.4.99.17): GU3_RS06760 (WP_014291778.1, 353 aa)
- QueC, 7-cyano-7-deazaguanine synthase (queuosine biosynthesis) (COG0603; EC 6.3.4.20): GU3_RS12390 (WP_014292876.1, 231 aa)
- QueD, 6-pyruvoyl-tetrahydropterin synthase (COG0720; EC 4.1.2.50): GU3_RS12385 (WP_014292875.1, 118 aa)
- QueE, 7-carboxy-7-deazaguanine synthase NrdG/QueE (COG0602; EC:4.3.99.3): GU3_RS12380 (WP_014292874.1, 238 aa)
- QueFC, NADPH-dependent 7-cyano-7-deazaguanine reductase QueF, C-terminal domain (COG0780; EC 1.7.1.13): GU3_RS07225 (WP_014291871.1, 283 aa)
- QueG, Epoxyqueuosine reductase QueG (queuosine biosynthesis) (COG1600; EC 1.17.99.6): GU3_RS05585 (WP_014291561.1, 376 aa)
- SelU, tRNA 2-selenouridine synthase SelU, contains rhodanese domain (COG2603; EC 2.5.1.-): GU3_RS10030 (WP_014292423.1, 363 aa)
- SpoU, tRNA G18 (ribose-2'-O)-methylase SpoU (COG0566; EC 2.1.1.34): GU3_RS04995 (WP_014291457.1, 245 aa)
- TadA, tRNA(Arg) A34 adenosine deaminase TadA (COG0590; EC 3.5.4.33): GU3_RS04615 (WP_014291386.1, 191 aa), GU3_RS13000 (WP_014292987.1, 164 aa), GU3_RS13490 (WP_014293083.1, 163 aa)
- RluF, tRNA(Tyr)-35 pseudouridylate synthase RluF (COG1187): GU3_RS01155 (WP_014290722.1, 227 aa), GU3_RS02675 (WP_014291017.1, 228 aa), GU3_RS06970 (WP_014291820.1, 315 aa), GU3_RS12950 (WP_014292977.1, 311 aa)
- Tgt, Queuine/archaeosine tRNA-ribosyltransferase (COG0343; EC 2.4.2.29): GU3_RS06765 (WP_014291779.1, 380 aa)
- TilS, tRNA(Ile)-lysidine synthase TilS/MesJ or tRNA-C32 2-thiocytidine synthase TtcA (COG0037; EC 6.3.4.19;EC 2.8.1.-): GU3_RS13285 (WP_014293042.1, 443 aa)
- TmcA, tRNA(Met) C34 N-acetyltransferase TmcA (COG1444; EC 2.3.1.193): GU3_RS13890 (WP_014293162.1, 664 aa)
- Trm4, tRNA-C34 or C48 C5-methylase Trm4/Trm9 (COG0144; EC:2.1.1.229;EC 2.1.1.-): GU3_RS00065 (WP_014290507.1, 431 aa)
- Trm7, tRNA-C32/G34 (ribose-2'-O)-methylase Trm7 (COG0293; EC 2.1.1.205): GU3_RS07515 (WP_014291929.1, 209 aa)
- TrmA, tRNA/tmRNA/rRNA uracil-C5-methylase, TrmA/RlmC/RlmD family (COG2265; EC 2.1.1.35;EC 2.1.1.189;EC 2.1.1.190): GU3_RS03510 (WP_014291182.1, 365 aa), GU3_RS04620 (WP_014291387.1, 446 aa), GU3_RS04810 (WP_014291420.1, 437 aa)
- TrmJ, tRNA-C32,U32 (ribose-2'-O)-methylase TrmJ or a related methyltransferase (COG0565; EC 2.1.1.200): GU3_RS06790 (WP_014291784.1, 242 aa), GU3_RS07635 (WP_041543593.1, 230 aa)
- CmoB, tRNA-U34 carboxymethyltransferase CmoB (COG0500; EC 2.5.1.-): GU3_RS11915 (WP_014292789.1, 216 aa)
- CmoM, tRNA-U34 5-carboxymethoxyuridine methylase CmoM (COG2227; EC:2.1.1.-): GU3_RS02695 (WP_237711164.1, 181 aa), GU3_RS05885 (WP_202798271.1, 201 aa), GU3_RS10885 (WP_014292588.1, 255 aa), GU3_RS11630 (WP_014292733.1, 232 aa), GU3_RS12410 (WP_041543764.1, 704 aa)
- TapT, tRNA-U47 aminocarboxypropyltransferase TapT (COG1187; EC:2.5.1.25): GU3_RS01155 (WP_014290722.1, 227 aa), GU3_RS02675 (WP_014291017.1, 228 aa), GU3_RS06970 (WP_014291820.1, 315 aa), GU3_RS12950 (WP_014292977.1, 311 aa)
- TrmL, tRNA(Leu) C34 or U34 (ribose-2'-O)-methylase TrmL, contains SPOUT domain (COG0219; EC 2.1.1.207): GU3_RS03430 (WP_014291167.1, 158 aa)
- TrmN6, tRNA1(Val) A37 N6-methylase TrmN6 (COG4123; EC 2.1.1.223): GU3_RS15875 (WP_014293550.1, 235 aa)
- TrmO, tRNA (Thr-GGU) A37 N6-methylase (COG1720; EC 2.1.1.-): GU3_RS13260 (WP_014293039.1, 234 aa)
- Trm14, tRNA-G6 N2-methylase Trm14 (COG0116; EC 2.1.1.256): GU3_RS10680 (WP_014292550.1, 700 aa)
- TruA, tRNA-U38,U39,U40 pseudouridine synthase TruA (COG0101; EC 5.4.99.12): GU3_RS12180 (WP_014292839.1, 263 aa)
- TruB, tRNA-U55 pseudouridine synthase TruB (COG0130; EC 5.4.99.25): GU3_RS07570 (WP_014291938.1, 311 aa)
- TruD, tRNA(Glu) U13 pseudouridine synthase TruD (COG0585; EC 5.4.99.27): GU3_RS15535 (WP_014293482.1, 347 aa)
Not found in this genome: Bud32 (COG3642), Pcc1 (COG2892), Trm11 (COG1041), CCA1 (COG1746), Cgi121 (COG1617), Gcd14 (COG2519), Pus10 (COG1258), SEN2 (COG1676), Tan1 (COG1818), Thg1 (COG4021), TiaS (COG1571), TmcAL (COG1323), Trl1 (COG5324), Trm5 (COG2520), TrmFO (COG1206), Dcm (COG0270), TrmK (COG2384), TrmR (COG4122), TrmY (COG1901), Trm1 (COG1867), Trm10 (COG2419), Tyw1 (COG0731), Tyw3 (COG1590),  (COG2117)
